Pathway: Homologous recombination - Coprococcus eutactus
KEGG pathway cev03440
Organism: Coprococcus eutactus (Prokaryotes > Bacteria > Clostridia > Coprococcus)
Derived from the reference map by orthology, which does not show that the pathway is active here.
Class: Genetic Information Processing > Replication and repair

[Genes]
* recJ (LK421_07430): single-stranded-DNA-specific exonuclease RecJ [K07462; EC 3.1.-.-]
* LK421_10810: single-stranded DNA-binding protein [K03111]
* recF (LK421_06795): DNA replication/repair protein RecF [K03629]
* recO (LK421_12690): DNA repair protein RecO [K03584]
* recR (LK421_07690): recombination mediator RecR [K06187]
* recA (LK421_00815): recombinase RecA [K03553]
* polA (LK421_00170): DNA polymerase I [K02335; EC 2.7.7.7]
* ruvA (LK421_00685): Holliday junction branch migration protein RuvA [K03550]
* ruvB (LK421_00680): Holliday junction branch migration DNA helicase RuvB [K03551; EC 5.6.2.4]
* recG (LK421_00845): ATP-dependent DNA helicase RecG [K03655; EC 5.6.2.4]
* LK421_07585: AAA family ATPase [K03581; EC 3.1.11.5]
* LK421_03200: DNA polymerase III subunit alpha [K02337; EC 2.7.7.7]
* LK421_01100: PolC-type DNA polymerase III [K03763; EC 2.7.7.7]
* dnaN (LK421_06805): DNA polymerase III subunit beta [K02338; EC 2.7.7.7]
* dnaX (LK421_07680): DNA polymerase III subunit gamma/tau [K02343; EC 2.7.7.7]
* holA (LK421_02525): DNA polymerase III subunit delta [K02340; EC 2.7.7.7]
* LK421_07285: DNA polymerase III subunit delta [K02341; EC 2.7.7.7]
* priA (LK421_01215): primosomal protein N' [K04066; EC 5.6.2.4]
